One subsystem of Path2Models BMID000000141731, a genome-scale metabolic model of Plasmodium berghei (strain Anka): 8 reactions and 12 genes.
The model assigns no subsystems; reactions are grouped by the KEGG pathway of their KEGG reaction, so a group may be only a fragment of its pathway. Arrows are two-way because the pipeline did not curate directions.

reaction | equation | compartment | EC | gene rule | PMID
acyl-CoA:1,2-diacyl-sn-glycerol O-acyltransferase | CoA + a triacylglycerol <=> acyl-CoA + 1,2-diacyl-sn-glycerol | intracellular | 2.3.1.20 | PB001152_01_0 or MetaCyc_PB001152_01_0_MONOMER | -
1,2-diacyl-sn-glycerol 3-phosphate phosphohydrolase | 1,2-diacyl-sn-glycerol + phosphate <=> a 1,2-diacylglycerol-3-phosphate + H2O | intracellular | 3.1.3.4, 3.1.3.81 | PB001069_03_0 or PB000478_02_0 or PB000599_03_0 | -
ATP:1,2-diacylglycerol 3-phosphotransferase | H(+) + a 1,2-diacylglycerol-3-phosphate + ADP <=> ATP + 1,2-diacyl-sn-glycerol | intracellular | 2.7.1.107 | PB000478_02_0 or PB000599_03_0 or PB001069_03_0 or MetaCyc_PB000599_03_0_MONOMER or MetaCyc_PB000478_02_0_MONOMER | -
triacylglycerol acylhydrolase | H2O + a triacylglycerol <=> H(+) + 1,2-diacyl-sn-glycerol + fatty acid anion | intracellular | 3.1.1.3, 3.1.1.34, 3.1.1.79 | PB001152_01_0 | -
acyl-CoA:1-acyl-sn-glycerol-3-phosphate 2-O-acyltransferase | a 1,2-diacylglycerol-3-phosphate + CoA <=> 1-acyl-sn-glycerol 3-phosphate + acyl-CoA | intracellular | 2.3.1.51 | MetaCyc_PB000910_02_0_MONOMER | -
acyl-CoA:sn-glycerol-3-phosphate 1-O-acyltransferase | CoA + 1-acyl-sn-glycerol 3-phosphate <=> acyl-CoA + sn-glycerol 3-phosphate(2-) | intracellular | 2.3.1.15 | PB001347_02_0 or MetaCyc_PB001347_02_0_MONOMER | -
ATP:glycerol 3-phosphotransferase | H(+) + sn-glycerol 3-phosphate(2-) + ADP <=> ATP + alditol | intracellular | 2.7.1.30 | PB001520_02_0 or MetaCyc_PB001520_02_0_MONOMER | -
sn-glycerol-3-phosphate phosphohydrolase | H2O + sn-glycerol 3-phosphate(2-) <=> alditol + phosphate | intracellular | 3.1.3.21 | PB001520_02_0 | -

Genes: PB001152_01_0, MetaCyc_PB001152_01_0_MONOMER, PB001069_03_0, PB000478_02_0, PB000599_03_0, PB001347_02_0, MetaCyc_PB001347_02_0_MONOMER, PB001520_02_0, MetaCyc_PB001520_02_0_MONOMER, MetaCyc_PB000599_03_0_MONOMER, MetaCyc_PB000478_02_0_MONOMER, MetaCyc_PB000910_02_0_MONOMER

Subsystem: Glycerolipid metabolism